One subsystem of Aeromonas_bestiarum_S11_bc11_testmultiplegenomes (TheMEMOLab/SalmonMicrobialGenomeAtlas_SMGA), a genome-scale metabolic model of Aeromonas bestiarum: 18 reactions and 22 genes.

reaction | equation | compartment | EC | gene rule | PMID
aconitase (half-reaction A, Citrate hydro-lyase) | Citrate <=> cis-Aconitate + H2O | cytosol | 4.2.1.3 | Aeromonas_bestiarum_S11_bc11__testmultiplegenomes.RAST.CDS.877 | -
aconitase (half-reaction B, Isocitrate hydro-lyase) | cis-Aconitate + H2O <=> Isocitrate | cytosol | 4.2.1.3 | Aeromonas_bestiarum_S11_bc11__testmultiplegenomes.RAST.CDS.877 | -
Isocitrate lyase | Isocitrate => glyoxylate + Succinate | cytosol | 4.1.3.1 | Aeromonas_bestiarum_S11_bc11__testmultiplegenomes.RAST.CDS.1908 | -
succinate dehydrogenase | FAD + Succinate <=> FADH2 + Fumarate | cytosol | 1.3.5.1 | Aeromonas_bestiarum_S11_bc11__testmultiplegenomes.RAST.CDS.2796 or Aeromonas_bestiarum_S11_bc11__testmultiplegenomes.RAST.CDS.2797 or Aeromonas_bestiarum_S11_bc11__testmultiplegenomes.RAST.CDS.1488 or Aeromonas_bestiarum_S11_bc11__testmultiplegenomes.RAST.CDS.1487 | -
fumarate reductase | Fumarate + Menaquinol 8 => Menaquinone 8 + Succinate | cytosol | - | Aeromonas_bestiarum_S11_bc11__testmultiplegenomes.RAST.CDS.1488 and Aeromonas_bestiarum_S11_bc11__testmultiplegenomes.RAST.CDS.2796 and Aeromonas_bestiarum_S11_bc11__testmultiplegenomes.RAST.CDS.2797 and Aeromonas_bestiarum_S11_bc11__testmultiplegenomes.RAST.CDS.1487 | -
succinate dehydrogenase (irreversible) | Ubiquinone-8 + Succinate => Fumarate + Ubiquinol-8 | cytosol | - | Aeromonas_bestiarum_S11_bc11__testmultiplegenomes.RAST.CDS.1490 or (Aeromonas_bestiarum_S11_bc11__testmultiplegenomes.RAST.CDS.1487 and Aeromonas_bestiarum_S11_bc11__testmultiplegenomes.RAST.CDS.2797 and Aeromonas_bestiarum_S11_bc11__testmultiplegenomes.RAST.CDS.2796 and Aeromonas_bestiarum_S11_bc11__testmultiplegenomes.RAST.CDS.1488) or Aeromonas_bestiarum_S11_bc11__testmultiplegenomes.RAST.CDS.2794 or Aeromonas_bestiarum_S11_bc11__testmultiplegenomes.RAST.CDS.2795 or Aeromonas_bestiarum_S11_bc11__testmultiplegenomes.RAST.CDS.1489 | -
fumarate reductase | 2-Demethylmenaquinol 8 + Fumarate => 2-Demethylmenaquinone 8 + Succinate | cytosol | 1.3.99.1 | Aeromonas_bestiarum_S11_bc11__testmultiplegenomes.RAST.CDS.1488 and Aeromonas_bestiarum_S11_bc11__testmultiplegenomes.RAST.CDS.1487 and Aeromonas_bestiarum_S11_bc11__testmultiplegenomes.RAST.CDS.2796 and Aeromonas_bestiarum_S11_bc11__testmultiplegenomes.RAST.CDS.2797 | -
succinyl-CoA synthetase (ADP-forming) | ATP + CoA + Succinate <=> ADP + phosphate + Succinyl-CoA | cytosol | 6.2.1.5 | Aeromonas_bestiarum_S11_bc11__testmultiplegenomes.RAST.CDS.2790 and Aeromonas_bestiarum_S11_bc11__testmultiplegenomes.RAST.CDS.2791 | -
succinyl-CoA:enzyme N6-(dihydrolipoyl)lysine S-succinyltransferase, irreversible | dihydrolipoamide + Succinyl-CoA => S-Succinyldihydrolipoamide + CoA | cytosol | - | Aeromonas_bestiarum_S11_bc11__testmultiplegenomes.RAST.CDS.2792 | -
3-Carboxy-1-hydroxypropyl-ThPP:lipoamide | 3-Carboxy-1-hydroxypropyl-ThPP + lipoamide <=> S-Succinyldihydrolipoamide + Thiamine diphosphate | cytosol | - | Aeromonas_bestiarum_S11_bc11__testmultiplegenomes.RAST.CDS.2793 | -
2-oxoglutarate dehydrogenase | 2-Oxoglutarate + H+ + Thiamine diphosphate => 3-Carboxy-1-hydroxypropyl-ThPP + CO2 | cytosol | - | Aeromonas_bestiarum_S11_bc11__testmultiplegenomes.RAST.CDS.2793 | -
fumarate reductase | Fumarate + Ubiquinol-8 => Ubiquinone-8 + Succinate | cytosol | - | - | -
Fumarase | Fumarate + H2O <=> L-malate | cytosol | 4.2.1.2 | Aeromonas_bestiarum_S11_bc11__testmultiplegenomes.RAST.CDS.1415 or Aeromonas_bestiarum_S11_bc11__testmultiplegenomes.RAST.CDS.2727 | -
Malate Dehydrogenase | L-malate + NAD+ <=> H+ + NADH + Oxaloacetate | cytosol | 1.1.1.299, 1.1.1.37 | Aeromonas_bestiarum_S11_bc11__testmultiplegenomes.RAST.CDS.1019 | -
Oxaloacetate synthase, reversible | Citrate + CoA + H+ <=> Acetyl-CoA + H2O + Oxaloacetate | cytosol | - | Aeromonas_bestiarum_S11_bc11__testmultiplegenomes.RAST.CDS.2799 | -
phosphoenolpyruvate carboxykinase | ATP + Oxaloacetate => ADP + CO2 + Phosphoenolpyruvate | cytosol | 4.1.1.49 | Aeromonas_bestiarum_S11_bc11__testmultiplegenomes.RAST.CDS.910 | -
malic enzyme (NAD) | L-malate + NAD+ => CO2 + NADH + Pyruvate | cytosol | 1.1.1.38, 1.1.1.39 | Aeromonas_bestiarum_S11_bc11__testmultiplegenomes.RAST.CDS.1640 or Aeromonas_bestiarum_S11_bc11__testmultiplegenomes.RAST.CDS.3617 or Aeromonas_bestiarum_S11_bc11__testmultiplegenomes.RAST.CDS.3576 | -
succinate dehyrdogenase | FADH2 + Ubiquinone-8 <=> FAD + Ubiquinol-8 | cytosol | - | Aeromonas_bestiarum_S11_bc11__testmultiplegenomes.RAST.CDS.2797 or Aeromonas_bestiarum_S11_bc11__testmultiplegenomes.RAST.CDS.2796 | -

Subsystem: Citric acid cycle